# Protein biosynthesis > organelle machinery > plastidial ribosome > large ribosomal subunit proteome > component psRPL10 or mtRPL10

Organism: Calamus simplicifolius
Source: MapMan bin assignment (PLAZA 5.0)

Genes assigned to this bin (7):
CALSI_Maker00002210, CALSI_Maker00035530, CALSI_Maker00015126, CALSI_Maker00028596, CALSI_Maker00035542, CALSI_Maker00046024, CALSI_Maker00015510

Identifier: 17.7.2.1.8
Parent bin: Protein biosynthesis > organelle machinery > plastidial ribosome > large ribosomal subunit proteome
